Organism: Sphingomonas edaphi. Proteins placed by automatic annotation (unreviewed entries).

Sub-pathway: D-glyceraldehyde 3-phosphate and glycerone phosphate from D-glucose
Step 2 of 4: glucose-6-phosphate isomerase (EC 5.3.1.9). Genes: pgi (D3M59_09285, A0A418PZB1)
  alpha-D-glucose 6-phosphate = beta-D-fructose 6-phosphate [RHEA:11816]

Sub-pathway: D-glyceraldehyde 3-phosphate from glycerone phosphate
Step 1 of 1: triose-phosphate isomerase (EC 5.3.1.1). Genes: tpiA (D3M59_01690, A0A418Q1N5)
  D-glyceraldehyde 3-phosphate = dihydroxyacetone phosphate [RHEA:18585]

Sub-pathway: pyruvate from D-glyceraldehyde 3-phosphate
Step 2 of 5: phosphoglycerate kinase (EC 2.7.2.3). Genes: pgk (D3M59_01880, A0A418Q1V2)
  (2R)-3-phosphoglycerate + ATP = (2R)-3-phospho-glyceroyl phosphate + ADP [RHEA:14801]
Step 3 of 5: phosphoglycerate mutase (2,3-diphosphoglycerate-dependent) (EC 5.4.2.11); phosphoglycerate mutase (2,3-diphosphoglycerate-independent) (EC 5.4.2.12). Genes: gpmA (D3M59_11800, A0A418PXL5)
  (2R)-2-phosphoglycerate = (2R)-3-phosphoglycerate [RHEA:15901]
Step 4 of 5: phosphopyruvate hydratase (EC 4.2.1.11). Genes: eno (D3M59_00685, A0A418Q0M7)
  (2R)-2-phosphoglycerate = phosphoenolpyruvate + H2O [RHEA:10164]
Step 5 of 5: pyruvate kinase (EC 2.7.1.40). Genes: pyk (D3M59_07105, A0A418PZL7)
  pyruvate + ATP = phosphoenolpyruvate + ADP + H(+) [RHEA:18157]

Not placed at a step:
Other members. Genes: D3M59_01875 (A0A418Q1I7)

Pathway: glycolysis (carbohydrate degradation) in Sphingomonas edaphi.
